Chromatin organisation > DNA methylation > ROS1-mediated DNA demethylation > ROS1-recruitment complex > transposon-derived factor HDP1
Daucus carota, MapMan bin assignment (PLAZA 5.0)

Identifier: 12.5.3.2.4
Parent bin: Chromatin organisation > DNA methylation > ROS1-mediated DNA demethylation > ROS1-recruitment complex

Genes assigned to this bin (1):
- DCAR_015293
